Organism: Marispirochaeta aestuarii. Proteins placed by automatic annotation (unreviewed entries).

Member: starch synthase (EC 2.4.1.21). Genes: glgA (B4O97_13055, A0A1Y1RVY7)
  [(1->4)-alpha-D-glucosyl](n) + ADP-alpha-D-glucose = [(1->4)-alpha-D-glucosyl](n+1) + ADP + H(+) [RHEA:18189]

Pathway: glycogen biosynthesis (glycan biosynthesis) in Marispirochaeta aestuarii.
